L-methionine biosynthesis via de novo pathway in Archaeoglobus profundus DSM 5631

Class: Amino-acid biosynthesis. Proteins placed by automatic annotation (unreviewed entries).

Sub-pathway: L-homoserine from L-aspartate
Step 1 of 3: aspartate kinase (EC 2.7.2.4). Genes: Arcpr_0708 (D2RHJ7)
  L-aspartate + ATP = 4-phospho-L-aspartate + ADP [RHEA:23776]
Step 2 of 3: aspartate-semialdehyde dehydrogenase (EC 1.2.1.11). Genes: asd (Arcpr_1818, D2RFG8)
  L-aspartate 4-semialdehyde + phosphate + NADP(+) = 4-phospho-L-aspartate + NADPH + H(+) [RHEA:24284]

Not placed at a step:
Other members. Genes: metE (Arcpr_0042, D2RFP4), Arcpr_0276 (D2RGC1)
